Carbohydrate-active enzymes of one genome, by CAZy family (locus or protein name [GenBank protein]).
Glycoside Hydrolases (GH) in 61 proteins; GlycosylTransferases (GT) in 44 proteins; Carbohydrate Esterases (CE) in 1 proteins; Auxiliary Activitys (AA) in 1 proteins; Carbohydrate-Binding Modules (CBM) in 16 proteins

GH1 (10): AVR82_04055 [AOB18833.1]; AVR82_01475 [AOB18348.1]; AVR82_03630 [AOB18758.1]; AVR82_05525 [AOB19109.1]; AVR82_13090 [AOB20518.1]; AVR82_04050 [AOB18832.1]; AVR82_06985 [AOB19387.1]; AVR82_04070 [AOB18836.1]; AVR82_06980 [AOB19386.1]; AVR82_06015 [AOB19205.1]
GH2 (1): AVR82_04205 [AOB18861.1]
GH8 (1): AVR82_17380 [AOB21411.1]
GH13 (9): AVR82_03260 [AOB18686.1]; AVR82_02495 [AOB18544.1]; AVR82_02205 [AOB18490.1]; AVR82_02555 [AOB18554.1]; AVR82_02580 [AOB18559.1]; AVR82_02510 [AOB18546.1]; AVR82_03575 [AOB18747.1]; AVR82_05180 [AOB19044.1]; AVR82_09255 [AOB21157.1]
GH20 (1): AVR82_03555 [AOB18743.1]
GH25 (4): AVR82_12340 [AOB21173.1]; AVR82_14660 [AOB20792.1]; AVR82_06830 [AOB19362.1]; AVR82_05690 [AOB19141.1]
GH25+CBM50 (4): AVR82_08805 [AOB21153.1]; AVR82_08955 [AOB21155.1]; AVR82_08305 [AOB19634.1]; AVR82_00425 [AOB21096.1]
GH31 (1): AVR82_04020 [AOB18826.1]
GH32 (1): AVR82_02520 [AOB18548.1]
GH36 (1): AVR82_04195 [AOB18859.1]
GH38 (2): AVR82_05125 [AOB19033.1]; AVR82_03620 [AOB18756.1]
GH42 (1): AVR82_04270 [AOB18874.1]
GH65 (4): AVR82_02545 [AOB18552.1]; AVR82_03245 [AOB18683.1]; AVR82_04035 [AOB18829.1]; AVR82_12195 [AOB20345.1]
GH73 (2): AVR82_14745 [AOB20809.1]; AVR82_07525 [AOB19490.1]
GH78 (2): AVR82_04250 [AOB18870.1]; AVR82_04260 [AOB18872.1]
GH92 (1): AVR82_03605 [AOB18753.1]
GH125 (1): AVR82_03615 [AOB18755.1]
GH126 (1): AVR82_00090 [AOB21089.1]
GH170 (3): AVR82_07030 [AOB19396.1]; AVR82_02270 [AOB18503.1]; AVR82_04075 [AOB18837.1]
GHnc (6): AVR82_14425 [AOB20747.1]; AVR82_00470 [AOB18170.1]; AVR82_08260 [AOB19626.1]; AVR82_08755 [AOB19708.1]; AVR82_08930 [AOB19739.1]; AVR82_13270 [AOB20548.1]
GT2 (16): AVR82_11335 [AOB20180.1]; AVR82_10205 [AOB19961.1]; AVR82_14215 [AOB20708.1]; AVR82_12975 [AOB20495.1]; AVR82_17385 [AOB21412.1]; AVR82_00075 [AOB18102.1]; AVR82_06960 [AOB19382.1]; AVR82_14285 [AOB20721.1]; AVR82_14120 [AOB20693.1]; AVR82_10380 [AOB19996.1]; AVR82_12965 [AOB20493.1]; AVR82_10510 [AOB20019.1]; AVR82_12595 [AOB20421.1]; AVR82_01600 [AOB18372.1]; AVR82_14115 [AOB20692.1]; AVR82_07255 [AOB19440.1]
GT4 (14): AVR82_06710 [AOB19340.1]; AVR82_13705 [AOB20627.1]; AVR82_13665 [AOB20620.1]; AVR82_14230 [AOB20711.1]; AVR82_08335 [AOB19640.1]; AVR82_13870 [AOB20644.1]; AVR82_13865 [AOB20643.1]; AVR82_14295 [AOB20723.1]; AVR82_07475 [AOB21143.1]; AVR82_10370 [AOB19994.1]; AVR82_13670 [AOB20621.1]; AVR82_14225 [AOB20710.1]; AVR82_06715 [AOB19341.1]; AVR82_10365 [AOB19993.1]
GT5 (1): AVR82_03270 [AOB18688.1]
GT14 (1): AVR82_08320 [AOB19637.1]
GT26 (1): AVR82_00945 [AOB18258.1]
GT28 (1): AVR82_09975 [AOB19916.1]
GT35 (1): AVR82_03265 [AOB18687.1]
GT51 (2): AVR82_12290 [AOB20362.1]; AVR82_13050 [AOB20510.1]
GT111 (2): AVR82_14300 [AOB20724.1]; AVR82_14080 [AOB20685.1]
GT119 (3): AVR82_10215 [AOB19963.1]; AVR82_09150 [AOB19781.1]; AVR82_10485 [AOB20015.1]
GT125 (1): AVR82_14095 [AOB20688.1]
GT127 (1): AVR82_14305 [AOB20725.1]
CE9 (1): AVR82_00955 [AOB18260.1]
AA10 (1): AVR82_12075 [AOB20321.1]
CBM34+GH13 (1): AVR82_07075 [AOB19405.1]
CBM48+GH13 (1): AVR82_03285 [AOB18691.1]
CBM50 (6): AVR82_08970 [AOB19746.1]; AVR82_11215 [AOB20157.1]; AVR82_06705 [AOB19339.1]; AVR82_02035 [AOB18457.1]; AVR82_04450 [AOB18908.1]; AVR82_06700 [AOB19338.1]
CBM50+CBM50 (1): AVR82_10120 [AOB19945.1]
CBM50+GHnc (3): AVR82_05995 [AOB19201.1]; AVR82_06000 [AOB19202.1]; AVR82_02040 [AOB18458.1]

Name of this entry: Lactiplantibacillus plantarum KP.